MapMan bin: Protein translocation > mitochondrion > inner mitochondrion membrane presequence-dependent insertion system > membrane insertase (Oxa1)
Species: Arabidopsis thaliana
Database: MapMan bin assignment (MapMan store resource 532)
Identifier: 23.2.5.1
Parent bin: Protein translocation > mitochondrion > inner mitochondrion membrane presequence-dependent insertion system

Genes assigned to this bin (2):
- OXA1 (inner membrane OXA1-like protein)
- OXA1L (inner membrane protein OXA1-like protein)
